Organism: Entomoplasma freundtii. Proteins placed by automatic annotation (unreviewed entries).

Sub-pathway: CTP from cytidine
Step 1 of 3: uridine/cytidine kinase (EC 2.7.1.48). Genes: udk (EFREU_v1c02840, A0A2K8NR41)
  uridine + ATP = UMP + ADP + H(+) [RHEA:16825]
  cytidine + ATP = CMP + ADP + H(+) [RHEA:24674]

Pathway: CTP biosynthesis via salvage pathway (pyrimidine metabolism) in Entomoplasma freundtii.
